Histidine metabolism in Malonomonas rubra DSM 5091
Subsystem of EMBL GEMs Malonomonas rubra DSM 5091, a genome-scale metabolic model of Malonomonas rubra DSM 5091. It holds 10 reactions and 12 genes.
The model file names no subsystems; reactions are grouped by the subsystem or pathway that their identifiers have in BiGG, VMH, KEGG or MetaCyc, so a group may be only a fragment of its pathway.

reaction | equation | compartment | EC | gene rule | PMID
PRPPS: Phosphoribosylpyrophosphate synthetase | ATP + Alpha-D-Ribose 5-phosphate ⇌ AMP + H+ + 5-Phospho-alpha-D-ribose 1-diphosphate | cytosol | 2.7.6.1 | WP_072906032.1 | -
ATPPRT: ATP phosphoribosyltransferase | ATP + 5-Phospho-alpha-D-ribose 1-diphosphate → Diphosphate + 1-(5-Phosphoribosyl)-ATP | cytosol | 2.4.2.17 | WP_072905997.1 or WP_072906784.1 | -
PRATPP: Phosphoribosyl-ATP pyrophosphatase | H2O + 1-(5-Phosphoribosyl)-ATP → H+ + Diphosphate + 1-(5-Phosphoribosyl)-AMP | cytosol | 3.6.1.31 | WP_072905995.1 or WP_072906774.1 | -
PRAMPC: Phosphoribosyl-AMP cyclohydrolase | H2O + 1-(5-Phosphoribosyl)-AMP → 1-(5-Phosphoribosyl)-5-[(5-phosphoribosylamino)methylideneamino]imidazole-4-carboxamide | cytosol | 3.5.4.19 | WP_072905995.1 | -
PRMICI: 1-(5-phosphoribosyl)-5-[(5-phosphoribosylamino)methylideneamino)imidazole-4-carboxamide isomerase | 1-(5-Phosphoribosyl)-5-[(5-phosphoribosylamino)methylideneamino]imidazole-4-carboxamide ⇌ 5-[(5-phospho-1-deoxyribulos-1-ylamino)methylideneamino]-1-(5-phosphoribosyl)imidazole-4-carboxamide | cytosol | 5.3.1.16 | WP_072906778.1 | -
IG3PS: Imidazole-glycerol-3-phosphate synthase | L-Glutamine + 5-[(5-phospho-1-deoxyribulos-1-ylamino)methylideneamino]-1-(5-phosphoribosyl)imidazole-4-carboxamide → 5-Amino-1-(5-Phospho-D-ribosyl)imidazole-4-carboxamide + D-erythro-1-(Imidazol-4-yl)glycerol 3-phosphate + L-Glutamate + H+ | cytosol | 4.1.3.- | WP_072906776.1 and WP_072906780.1 | -
IGPDH: Imidazoleglycerol-phosphate dehydratase | D-erythro-1-(Imidazol-4-yl)glycerol 3-phosphate → H2O + 3-(Imidazol-4-yl)-2-oxopropyl phosphate | cytosol | 4.2.1.19 | WP_072906782.1 | -
HSTPT: Histidinol-phosphate transaminase | L-Glutamate + 3-(Imidazol-4-yl)-2-oxopropyl phosphate → 2-Oxoglutarate + L-Histidinol phosphate | cytosol | 2.6.1.9 | WP_072908153.1 | -
HISTP: Histidinol-phosphatase | H2O + L-Histidinol phosphate → L-Histidinol + Phosphate | cytosol | 3.1.3.15 | WP_072908911.1 | -
HISTD: Histidinol dehydrogenase | H2O + L-Histidinol + 2 NAD+ → 3 H+ + L-Histidine + 2 NADH | cytosol | 1.1.1.23 | WP_072907092.1 | -

Genes: WP_072905997.1, WP_072906784.1, WP_072907092.1, WP_072908911.1, WP_072908153.1, WP_072906776.1, WP_072906780.1, WP_072906782.1, WP_072905995.1, WP_072906774.1, WP_072906778.1, WP_072906032.1